Tricarboxylic acid cycle in Desulfosporosinus youngiae DSM 17734

Class: Carbohydrate metabolism. Proteins placed by automatic annotation (unreviewed entries).

Sub-pathway: isocitrate from oxaloacetate
Step 1 of 2: citrate synthase (unknown stereospecificity) (EC 2.3.3.16); citrate (Si)-synthase (EC 2.3.3.1). Genes: DesyoDRAFT_3868 (H5XWY2)
  oxaloacetate + acetyl-CoA + H2O = citrate + CoA + H(+) [RHEA:16845]

Sub-pathway: succinate from succinyl-CoA (ligase route)
Step 1 of 1: succinate--CoA ligase (ADP-forming) (EC 6.2.1.5); succinate--CoA ligase (GDP-forming) (EC 6.2.1.4). Genes: sucC (DesyoDRAFT_0757, H5XSX0), sucD (DesyoDRAFT_0758, H5XSX1), sucD (DesyoDRAFT_4285, H5XXN4), sucC (DesyoDRAFT_4286, H5XXN5)
  succinate + ATP + CoA = succinyl-CoA + ADP + phosphate [RHEA:17661]
  GTP + succinate + CoA = succinyl-CoA + GDP + phosphate [RHEA:22120]

Not placed at a step:
Other members. Genes: DesyoDRAFT_0213 (H5Y172), DesyoDRAFT_3372 (H5Y5E7)
